Organism: Jiangella anatolica. Proteins placed by automatic annotation (unreviewed entries).

Sub-pathway: (S)-dihydroorotate from bicarbonate
Step 1 of 3: carbamoyl-phosphate synthase (glutamine-hydrolyzing) (EC 6.3.5.5); glutaminase (EC 3.5.1.2). Genes: carA (C1I92_24860, A0A2W2C4L0)
  hydrogencarbonate + L-glutamine + 2 ATP + H2O = carbamoyl phosphate + L-glutamate + 2 ADP + phosphate + 2 H(+) [RHEA:18633]
  L-glutamine + H2O = L-glutamate + NH4(+) [RHEA:15889]
Step 1 of 3: carbamoyl-phosphate synthase (glutamine-hydrolyzing) (EC 6.3.5.5); carbamoyl-phosphate synthase (ammonia) (EC 6.3.4.16). Genes: carB (C1I92_24855, A0A2W2AZS3)
  hydrogencarbonate + L-glutamine + 2 ATP + H2O = carbamoyl phosphate + L-glutamate + 2 ADP + phosphate + 2 H(+) [RHEA:18633]
  hydrogencarbonate + NH4(+) + 2 ATP = carbamoyl phosphate + 2 ADP + phosphate + 2 H(+) [RHEA:18029]
Step 2 of 3: aspartate carbamoyltransferase (EC 2.1.3.2). Genes: pyrB (C1I92_24870, A0A2W2BK56)
  carbamoyl phosphate + L-aspartate = N-carbamoyl-L-aspartate + phosphate + H(+) [RHEA:20013]
Step 3 of 3: dihydroorotase (EC 3.5.2.3). Genes: pyrC (C1I92_24865, A0A2W2BYI9)
  (S)-dihydroorotate + H2O = N-carbamoyl-L-aspartate + H(+) [RHEA:24296]

Sub-pathway: orotate from (S)-dihydroorotate (quinone route)
Step 1 of 1: dihydroorotate dehydrogenase (quinone) (EC 1.3.5.2). Genes: pyrD (C1I92_24850, A0A2W2BK18)
  (S)-dihydroorotate + a quinone = orotate + a quinol [RHEA:30187]

Sub-pathway: UMP from orotate
Step 1 of 2: orotate phosphoribosyltransferase (EC 2.4.2.10). Genes: pyrE (C1I92_10235, A0A2W2C797)
  orotidine 5'-phosphate + diphosphate = orotate + 5-phospho-alpha-D-ribose 1-diphosphate [RHEA:10380]
Step 2 of 2: orotidine-5'-phosphate decarboxylase (EC 4.1.1.23). Genes: pyrF (C1I92_24845, A0A2W2CKG8)
  orotidine 5'-phosphate + H(+) = UMP + CO2 [RHEA:11596]

Pathway: UMP biosynthesis via de novo pathway (pyrimidine metabolism) in Jiangella anatolica.
